283686.18 (emmamglass/ProbioticsAndWomensHealth): Purine metabolism
Organism: Kosakonia radicincitans
95 reactions and 135 genes.
The model file names no subsystems; reactions are grouped by the subsystem or pathway that their identifiers have in BiGG, VMH, KEGG or MetaCyc, so a group may be only a fragment of its pathway.
Identifiers like krd:A3780_18355 are KEGG genes, often of other species, which seem to stand in for this genome's matching genes.

1. 2'-Deoxyguanosine 5'-diphosphate:oxidized-thioredoxin (rxn30429_c), EC 1.17.4.1
   GDP + trdrd ⇌ dGDP + H2O + trdox  (cytosol)
   Genes: krd:A3780_18355 or krd:A3780_15750 or krd:A3780_18350 or krd:A3780_15745 or jpo:G7058_09485

2. Dgmp Phosphotransferase (rxn32939_c), EC 2.7.4.12, 2.7.4.8
   ATP + H+ + dGMP ⇌ ADP + dGDP  (cytosol)
   Genes: enf:AKI40_0101

3. Dgdp Phosphotransferase (rxn33383_c), EC 2.7.4.6
   ATP + dGDP ⇌ ADP + dGTP  (cytosol)
   Genes: kpn:KPN_02848

4. dGTP triphosphohydrolase (rxn01352_c), EC 3.1.5.1
   dGTP + H2O ⇌ Deoxyguanosine + H+ + Triphosphate  (cytosol)
   Genes: krd:A3780_03030

5. 2'-Deoxyguanosine 5'-triphosphate diphosphohydrolase (rxn32974_c), EC 3.6.1.-, 3.6.1.19
   H2O + dGTP → PPi + 2 H+ + dGMP  (cytosol)
   Genes: gct:GC56T3_0826 or krd:A3780_20145

6. 2'-Deoxyguanosine 5'-monophosphate phosphohydrolase (rxn32378_c), EC 3.1.3.5
   dGMP + H2O → Deoxyguanosine + Phosphate  (cytosol)
   Genes: krd:A3780_19275 or krd:A3780_04915 or krd:A3780_15925 or krd:A3780_15445 or bln:Blon_2163 or krd:A3780_02225 or hip:CGSHiEE_04680 or krd:A3780_22975 or bih:BIP78_1623

7. dATP:pyruvate O2-phosphotransferase (rxn35430_c), EC 2.7.1.40
   Phosphoenolpyruvate + H+ + dGDP ⇌ Pyruvate + dGTP  (cytosol)
   Genes: kor:AWR26_10350 or krd:A3780_09680

8. GTP:pyruvate 2-O-phosphotransferase (rxn35442_c), EC 2.7.1.40
   GDP + Phosphoenolpyruvate + H+ ⇌ Pyruvate + GTP  (cytosol)
   Genes: kor:AWR26_10350 or krd:A3780_09680

9. dATP:pyruvate 2-O-phosphotransferase (rxn35439_c), EC 2.7.1.40
   Phosphoenolpyruvate + H+ + dADP ⇌ Pyruvate + dATP  (cytosol)
   Genes: kor:AWR26_10350 or krd:A3780_09680

10. Dadp Phosphotransferase (rxn31847_c), EC 2.7.4.6
   ATP + dADP ⇌ ADP + dATP  (cytosol)
   Genes: kpn:KPN_02848

11. 2'-Deoxyadenosine 5'-diphosphate:oxidized-thioredoxin (rxn30428_c), EC 1.17.4.1
   ADP + trdrd ⇌ dADP + H2O + trdox  (cytosol)
   Genes: krd:A3780_18355 or krd:A3780_15750 or krd:A3780_18350 or krd:A3780_15745 or jpo:G7058_09485

12. Atp:Damp Phosphotransferase (rxn32473_c), EC 2.7.4.11, 2.7.4.3
   ATP + H+ + dAMP ⇌ ADP + dADP  (cytosol)
   Genes: krd:A3780_04890

13. ATP:carbamate phosphotransferase (rxn37674_c), EC 2.7.2.2
   ADP + 2 H+ + Carbamoylphosphate → ATP + CO2 + NH3  (cytosol)
   Genes: krd:A3780_01300

14. 5'-Nucleotidase (rxn31973_c), EC 3.1.3.5
   AMP + H2O → Adenosine + Phosphate  (cytosol)
   Genes: krd:A3780_19275 or krd:A3780_04915 or krd:A3780_15445 or bln:Blon_2163 or krd:A3780_02225 or hip:CGSHiEE_04680 or krd:A3780_22975 or bih:BIP78_1623

15. N-Ribosyladenine Ribohydrolase (rxn37586_c), EC 3.2.2.1, 3.2.2.7
   H2O + Adenosine ⇌ Adenine + beta-D-Ribofuranose  (cytosol)
   Genes: ppe:PEPE_0161

16. ADENPRIBOSYLTRAN-RXN (rxn38024_c), EC 2.4.2.7, 2.4.2.8
   Adenine + PRPP → PPi + AMP + H+  (cytosol)
   Genes: kor:AWR26_19010 or kor:AWR26_20845 or syf:Synpcc7942_2454

17. Amp Phosphoribohydrolase (rxn15018_c), EC 3.2.2.4
   H2O + AMP ⇌ alpha-D-Ribose 5-phosphate + Adenine  (cytosol)
   Genes: krd:A3780_14525 or krd:A3780_03335

18. Purine Nucleoside Phosphorylase (rxn30188_c), EC 2.4.2.1
   Phosphate + Adenosine ⇌ Adenine + Ribose 1-phosphate  (cytosol)
   Genes: apv:Apar_0977 or krd:A3780_04240 or krd:A3780_02275

19. Deoxyadenosine:orthophosphate ribosyltransferase (rxn01859_c), EC 2.4.2.1
   Adenine + deoxyribose-1-phosphate → Phosphate + Deoxyadenosine  (cytosol)
   Genes: apv:Apar_0977 or krd:A3780_02275

20. Deoxyadenosine Aminohydrolase (rxn32204_c), EC 3.5.4.4
   H2O + H+ + Deoxyadenosine ⇌ Deoxyinosine + NH3  (cytosol)
   Genes: krd:A3780_09925

21. Adenine aminohydrolase (rxn00926_c), EC 3.5.4.2
   H2O + H+ + Adenine ⇌ NH3 + HYXN  (cytosol)
   Genes: acin:CBP34_04590

22. Hypoxanthine Phosphoribosyltransferase (rxn32969_c), EC 2.4.2.8
   HYXN + PRPP → PPi + H+ + IMP  (cytosol)
   Genes: kor:AWR26_20845

23. 5'-AMP nucleotidase (rxn30907_c), EC 3.1.3.5, 3.1.3.99
   IMP + H2O ⇌ Inosine + Phosphate  (cytosol)
   Genes: krd:A3780_19275 or krd:A3780_04915 or krd:A3780_15445 or bln:Blon_2163 or krd:A3780_02225 or hip:CGSHiEE_04680 or krd:A3780_22975 or bih:BIP78_1623

24. Inosine Kinase (rxn32633_c), EC 2.7.1.73
   ATP + Inosine ⇌ ADP + H+ + IMP  (cytosol)
   Genes: krd:A3780_04900

25. IMP dehydrogenase (rxn27944_c), EC 1.1.1.205
   H2O + NAD + IMP ⇌ NADH + H+ + XMP  (cytosol)
   Genes: cbla:CBLAS_0458 or enr:H650_08330

26. Xanthosine 5'-Phosphate Phosphohydrolase (rxn33762_c), EC 3.1.3.5
   XMP + H2O → Xanthosine + Phosphate  (cytosol)
   Genes: krd:A3780_19275 or krd:A3780_04915 or krd:A3780_15445 or bln:Blon_2163 or krd:A3780_02225 or hip:CGSHiEE_04680 or krd:A3780_22975 or bih:BIP78_1623

27. RXN0-363 (rxn32246_c), EC 3.2.2.1, 3.2.2.8
   H2O + Xanthosine ⇌ D-Ribose + XAN  (cytosol)
   Genes: ppe:PEPE_0161

28. Xmp:Pyrophosphate Phosphoribosyltransferase (rxn33365_c), EC 2.4.2.22, 2.4.2.8
   PRPP + XAN → PPi + H+ + XMP  (cytosol)
   Genes: kor:AWR26_20845 or enc:ECL_01068

29. Gmp Synthetase (rxn27919_c), EC 6.3.4.1, 6.3.5.2
   ATP + NH3 + XMP → PPi + AMP + 3 H+ + GMP  (cytosol)
   Genes: krd:A3780_13165 or krd:A3780_17080

30. 5'-AMP nucleotidase (rxn30908_c), EC 3.1.3.5
   GMP + H2O ⇌ Guanosine + Phosphate  (cytosol)
   Genes: krd:A3780_19275 or krd:A3780_04915 or krd:A3780_15445 or bln:Blon_2163 or krd:A3780_02225 or hip:CGSHiEE_04680 or krd:A3780_22975 or bih:BIP78_1623

31. ATP:guanosine 5'-phosphotransferase (rxn19878_c), EC 2.7.1.73
   ATP + Guanosine ⇌ ADP + H+ + GMP  (cytosol)
   Genes: krd:A3780_04900

32. Guanylate Kinase (rxn32176_c), EC 2.7.4.8
   ATP + H+ + GMP ⇌ ADP + GDP  (cytosol)
   Genes: enf:AKI40_0101

33. Inosine-5'-Phosphate:Nadp+ Oxidoreductase (Aminating) (rxn00837_c), EC 1.6.6.8, 1.7.1.7
   NADPH + 2 H+ + GMP → NADP + NH3 + IMP  (cytosol)
   Genes: krd:A3780_02780

34. ADENYLOSUCCINATE-SYNTHASE-RXN (rxn27686_c), EC 6.3.4.4
   GTP + L-Aspartate + IMP → Adenylosuccinate + Phosphate + GDP + 2 H+  (cytosol)
   Genes: krd:A3780_00865

35. 6-N-(1,2-dicarboxyethyl)AMP AMP-lyase (rxn27708_c), EC 4.3.2.2
   Adenylosuccinate ⇌ AMP + Fumarate  (cytosol)
   Genes: pdz:HHA33_03790 or krd:A3780_08995 or psts:E05_36400

36. 6-N-(1,2-Dicarboxyethyl)Amp Amp-Lyase (rxn35698_c), EC 4.3.2.2
   SAICAR ⇌ Fumarate + AICAR  (cytosol)
   Genes: pdz:HHA33_03790 or krd:A3780_08995 or psts:E05_36400

37. 10-Formyltetrahydrofolate:5'-phosphoribosyl-5-amino-4- (rxn27692_c), EC 2.1.2.3
   10-Formyltetrahydrofolate + AICAR ⇌ FAICAR + Tetrahydrofolate  (cytosol)
   Genes: krd:A3780_26030

38. Phosphoribosylglycinamide Formyltransferase (rxn32750_c), EC 2.1.2.2
   10-Formyltetrahydrofolate + GAR ⇌ H+ + Tetrahydrofolate + N-Formyl-GAR  (cytosol)
   Genes: krd:A3780_13745 or krd:A3780_17015

39. Phosphoribosylformylglycinamidine Synthase (rxn32174_c), EC 6.3.5.3
   N-Formyl-GAR + H2O + ATP + L-Glutamine → ADP + Phosphate + L-Glutamate + H+ + 5'-Phosphoribosylformylglycinamidine  (cytosol)
   Genes: opr:Ocepr_0685 or krd:A3780_17305 or hco:LOKO_01542

40. Phosphoribosylformylglycinamidine Cyclo-Ligase (rxn32851_c), EC 6.3.3.1
   5'-Phosphoribosylformylglycinamidine + ATP ⇌ AIR + ADP + Phosphate + H+  (cytosol)
   Genes: krd:A3780_17010

41. 5-Amino-1-(5-Phospho-D-Ribosyl)Imidazole:Carbon-Dioxide Ligase (Adp-Forming) (rxn05114_c), EC 6.3.4.18
   ATP + H2CO3 + AIR → 5-phosphoribosyl-5-carboxyaminoimidazole + ADP + Phosphate + 2 H+  (cytosol)
   Genes: krd:A3780_05210

42. 1-(5-Phospho-D-ribosyl)-5-amino-4-imidazolecarboxylate carboxy-lyase (rxn02938_c), EC 4.1.1.21
   5'-Phosphoribosyl-4-carboxy-5-aminoimidazole + H+ ⇌ CO2 + AIR  (cytosol)

43. IMP 1,2-hydrolase (decyclizing) (rxn30710_c), EC 2.1.2.3, 3.5.4.10
   FAICAR → H2O + IMP  (cytosol)
   Genes: krd:A3780_26030

44. Guanosine ribohydrolase (rxn15229_c), EC 3.2.2.1
   H2O + Guanosine ⇌ Guanine + beta-D-Ribofuranose  (cytosol)
   Genes: ppe:PEPE_0161

45. Guanine Deaminase (rxn33256_c), EC 3.5.4.3
   Guanine + H2O + H+ → XAN + NH3  (cytosol)
   Genes: krd:A3780_08210

46. Xanthosine:Orthophosphate Ribosyltransferase (rxn33382_c), EC 2.4.2.-, 2.4.2.1
   XAN + Ribose 1-phosphate → Phosphate + Xanthosine  (cytosol)
   Genes: apv:Apar_0977 or krd:A3780_04240 or krd:A3780_02275

47. Diphosphate 5-Phospho-Alpha-D-Ribosyltransferase (rxn32386_c), EC 2.4.2.22, 2.4.2.7, 2.4.2.8
   PRPP + Guanine → PPi + H+ + GMP  (cytosol)
   Genes: kor:AWR26_19010 or kor:AWR26_20845 or enc:ECL_01068 or syf:Synpcc7942_2454

48. Deoxyguanosine:orthophosphate ribosyltransferase (rxn01446_c), EC 2.4.2.1, 2.4.2.4
   Guanine + deoxyribose-1-phosphate → Phosphate + Deoxyguanosine  (cytosol)
   Genes: apv:Apar_0977 or krd:A3780_02275

49. Purine Nucleoside Phosphorylase (rxn30189_c), EC 2.4.2.1, 2.4.2.15
   Guanine + Ribose 1-phosphate → Phosphate + Guanosine  (cytosol)
   Genes: apv:Apar_0977 or krd:A3780_04240 or krd:A3780_02275

50. Inosinase (rxn37600_c), EC 3.2.2.1, 3.2.2.2
   H2O + Inosine ⇌ HYXN + beta-D-Ribofuranose  (cytosol)
   Genes: ppe:PEPE_0161

51. Inosine:Phosphate Alpha-D-Ribosyltransferase (rxn01358_c), EC 2.4.2.1, 2.4.2.15
   HYXN + Ribose 1-phosphate → Phosphate + Inosine  (cytosol)
   Genes: apv:Apar_0977 or krd:A3780_04240 or krd:A3780_02275

52. Adenosine Deaminase (rxn31942_c), EC 3.5.4.4
   H2O + H+ + Adenosine ⇌ NH3 + Inosine  (cytosol)
   Genes: krd:A3780_09925

53. Deoxyinosine:orthophosphate ribosyltransferase (rxn01985_c), EC 2.4.2.1, 2.4.2.4
   HYXN + deoxyribose-1-phosphate → Phosphate + Deoxyinosine  (cytosol)
   Genes: apv:Apar_0977 or krd:A3780_02275

54. GMP synthase (rxn38134_c), EC 6.3.5.2
   H2O + ATP + L-Glutamine + XMP → PPi + AMP + L-Glutamate + 3 H+ + GMP  (cytosol)
   Genes: krd:A3780_13165 or krd:A3780_17080

55. 2'-Deoxyadenosine 5'-monophosphate phosphohydrolase (rxn33474_c), EC 3.1.3.5
   dAMP + H2O → Deoxyadenosine + Phosphate  (cytosol)
   Genes: krd:A3780_19275 or krd:A3780_04915 or krd:A3780_15925 or krd:A3780_15445 or bln:Blon_2163 or krd:A3780_02225 or hip:CGSHiEE_04680 or krd:A3780_22975 or bih:BIP78_1623

56. 1-(5'-Phosphoribosyl)-5-Amino-4-Imidazolecarboxamide:Pyrophosphate Phosphoribosyltransferase (rxn03039_c), EC 2.4.2.7
   5-Amino-4-imidazolecarboxyamide + PRPP → AICAR + PPi + H+  (cytosol)
   Genes: kor:AWR26_19010 or syf:Synpcc7942_2454

57. Adenylate Cyclase, Nucleus (rxn35429_c), EC 4.6.1.1
   ATP → cAMP + PPi + H+  (cytosol)
   Genes: abac:LuPra_00042 or blas:BSY18_1805 or oni:Osc7112_5109 or rga:RGR602_PC00371 or rga:RGR602_CH00817 or ter:Tery_3412 or arp:NIES39_E02730 or cap:CLDAP_05270 or oac:Oscil6304_3947 or mets:DK389_24730 or bof:FQV39_14950 or buq:AC233_20065 or lfs:HFV01_24045 or oac:Oscil6304_2385 or oac:Oscil6304_5106 or rhl:LPU83_pLPU83d0820 or aba:Acid345_2395 or krd:A3780_25615 or moc:BB934_03380 or mico:GDR74_02445 or oxy:HCG48_15465 or hau:Haur_2161 or rrs:RoseRS_2694 or bte:BTH_I0615 or mll:B1R94_07340 or len:LEP3755_10520 or fri:FraEuI1c_6737

58. Adenosine 3',5'-Phosphate 5'-Nucleotidohydrolase, Nucleus (rxn35432_c), EC 3.1.4.17, 3.1.4.53
   H2O + cAMP → AMP + H+  (cytosol)
   Genes: krd:A3780_10780 or eio:H9L01_08020 or krd:A3780_21260 or krd:A3780_01875

59. Guanylate Cyclase, Nucleus (rxn35443_c), EC 4.6.1.1, 4.6.1.2
   GTP → cGMP + PPi + H+  (cytosol)
   Genes: abac:LuPra_00042 or blas:BSY18_1805 or oni:Osc7112_5109 or rga:RGR602_PC00371 or rga:RGR602_CH00817 or ter:Tery_3412 or arp:NIES39_E02730 or cap:CLDAP_05270 or oac:Oscil6304_3947 or mets:DK389_24730 or bof:FQV39_14950 or buq:AC233_20065 or lfs:HFV01_24045 or oac:Oscil6304_2385 or oac:Oscil6304_5106 or rhl:LPU83_pLPU83d0820 or aba:Acid345_2395 or krd:A3780_25615 or moc:BB934_03380 or mico:GDR74_02445 or oxy:HCG48_15465 or hau:Haur_2161 or rrs:RoseRS_2694 or bte:BTH_I0615 or mll:B1R94_07340 or len:LEP3755_10520 or fri:FraEuI1c_6737

60. 3.6.4.9-RXN (rxn38233_c), EC 3.6.1.15, 3.6.1.3, 3.6.1.5
   H2O + ATP → ADP + Phosphate + H+  (cytosol)
   Genes: gps:C427_1952 or tbh:Tbon_13210 or eav:EH197_20345 or krd:A3780_04930 or krd:A3780_03400 or dfc:DFI_15895 or gms:SOIL9_02260

61. Sulfate Adenylyltransferase (rxn33490_c), EC 2.7.7.4
   APS + PPi → Sulfate + ATP  (cytosol)
   Genes: krd:A3780_19310 or wsu:WS1008 or sno:Snov_3279 or alus:STSP2_00020 or bju:BJ6T_83700 or kor:AWR26_04740 or actp:B6G06_02445 or rpe:RPE_1761 or lse:F1C12_08755 or mee:DA075_27050

62. Glutamine Ribosylpyrophosphate 5-Phosphate Amidotransferase (rxn28100_c), EC 2.4.2.14
   H2O + L-Glutamine + PRPP → 5-Phosphoribosylamine + PPi + L-Glutamate + H+  (cytosol)
   Genes: krd:A3780_16050 or mol:YLM1_0968

63. Phosphoribosylglycinamide Synthetase (rxn27916_c), EC 6.3.4.13
   ATP + Glycine + 5-Phosphoribosylamine → ADP + Phosphate + H+ + GAR  (cytosol)
   Genes: krd:A3780_26025

64. Adenylylsulfate Kinase (rxn27688_c), EC 2.7.1.25
   ATP + APS ⇌ 3-phosphoadenylylsulfate + ADP + H+  (cytosol)
   Genes: sno:Snov_3279 or alus:STSP2_00020 or bju:BJ6T_83700 or krd:A3780_19305 or rpe:RPE_1761

65. Adenylokinase (rxn27685_c), EC 2.7.4.3
   ATP + AMP + H+ ⇌ 2 ADP  (cytosol)
   Genes: krd:A3780_04890

66. Adp-Ribose Pyrophosphatase (rxn28560_c), EC 3.6.1.-, 3.6.1.13, 3.6.1.21
   ADPribose + H2O → AMP + 2 H+ + ribose-5-phosphate  (cytosol)
   Genes: ape:APE_2080.1 or krd:A3780_21270 or rle:RL1593 or krd:A3780_11015 or say:TPY_3269 or kor:AWR26_01775

67. Urate,Nadh:Oxygen Oxidoreductase (5-Hydroxyisourate Forming) (rxn16356_c), EC 1.14.13.113
   Urate + NADH + O2 + H+ → 5-Hydroxyisourate + H2O + NAD  (cytosol)
   Genes: kgy:EHF36_08190 or kor:AWR26_16100 or krd:A3780_00565

68. Hydroxyisourate Hydrolase (rxn35444_c), EC 3.5.2.17
   H2O + 5-Hydroxyisourate ⇌ 5-Hydroxy-2-oxo-4-ureido-2,5-dihydro-1H-imidazole-5-carboxylate + H+  (cytosol)
   Genes: kor:AWR26_16085

69. Allantoin Synthetase (rxn35436_c), EC 4.1.1.-
   H+ + 5-Hydroxy-2-oxo-4-ureido-2,5-dihydro-1H-imidazole-5-carboxylate → CO2 + Allantoin  (cytosol)
   Genes: krd:A3780_08200

70. (S)(+)-Allantoin racemase (rxn02761_c), EC 5.1.99.3
   Allantoin ⇌ (R)-Allantoin  (cytosol)
   Genes: kor:AWR26_16065

71. 2',3'-Cyclic GMP 3'-nucleotidohydrolase (rxn19339_c), EC 3.1.4.16
   2',3'-Cyclic GMP + H2O ⇌ Gp + H+  (cytosol)
   Genes: krd:A3780_01050

72. 3'-nucleotidase (GMP) (rxn17765_c), EC 3.1.3.6
   H2O + Gp → Phosphate + Guanosine  (cytosol)
   Genes: krd:A3780_01050

73. 2',3'-Cyclic AMP 3'-nucleotidohydrolase (rxn19338_c), EC 3.1.4.16
   2',3'-Cyclic AMP + H2O ⇌ 3'-AMP + H+  (cytosol)
   Genes: krd:A3780_01050

74. 3'-Adenosine monophosphate phosphohydrolase (rxn17763_c), EC 3.1.3.6
   H2O + 3'-AMP → Phosphate + Adenosine  (cytosol)
   Genes: krd:A3780_01050

75. XTP pyrophosphohydrolase (rxn01962_c), EC 3.6.1.-, 3.6.1.19, 3.6.1.66
   XTP + H2O → PPi + 2 H+ + XMP  (cytosol)
   Genes: gct:GC56T3_0826 or krd:A3780_20145

76. GTP diphosphohydrolase (diphosphate-forming) (rxn33568_c), EC 3.6.1.19, 3.6.1.8
   H2O + GTP → PPi + 2 H+ + GMP  (cytosol)
   Genes: gct:GC56T3_0826 or krd:A3780_03400 or krd:A3780_20145

77. Carbamoyl-phosphate:oxamate carbamoyltransferase (rxn02104_c), EC 2.1.3.5
   Oxamate + Carbamoylphosphate ⇌ Oxalurate + Phosphate  (cytosol)
   Genes: krd:A3780_08250

78. ATP Pyrophosphatase (rxn33891_c), EC 3.6.1.8
   H2O + ATP → PPi + AMP + 2 H+  (cytosol)
   Genes: krd:A3780_03400

79. ATP:IDP phosphotransferase (rxn33573_c), EC 2.7.4.6
   ATP + IDP ⇌ ADP + ITP  (cytosol)
   Genes: kpn:KPN_02848

80. Inosine 5'-triphosphate pyrophosphohydrolase (rxn32148_c), EC 3.6.1.-, 3.6.1.19, 3.6.1.8
   H2O + ITP → PPi + 2 H+ + IMP  (cytosol)
   Genes: gct:GC56T3_0826 or krd:A3780_03400 or krd:A3780_20145

81. ATP:ADP phosphatransferase (rxn14393_c)
   →
   Genes: kpn:KPN_02848 Closed in the default model.

82. Gdp Phosphotransferase (rxn33024_c), EC 2.7.4.6
   ATP + GDP ⇌ ADP + GTP  (cytosol)
   Genes: kpn:KPN_02848

83. Atp:Didp Phosphotransferase (rxn02517_c), EC 2.7.4.6
   dIDP + ATP ⇌ dITP + ADP  (cytosol)
   Genes: kpn:KPN_02848

84. 2'-Deoxyinosine-5'-triphosphate pyrophosphohydrolase (rxn02518_c), EC 3.6.1.-, 3.6.1.19
   dITP + H2O → dIMP + PPi + 2 H+  (cytosol)
   Genes: gct:GC56T3_0826 or krd:A3780_20145

85. Gtp Diphosphokinase (rxn33193_c), EC 2.7.6.5
   ATP + GTP ⇌ AMP + 2 H+ + Guanosine 5'-triphosphate,3'-diphosphate  (cytosol)
   Genes: krd:A3780_03395 or kor:AWR26_00425

86. Guanosine-5'-Triphosphate,3'-Diphosphate Pyrophosphatase (rxn33412_c), EC 3.6.1.11, 3.6.1.40
   Guanosine 5'-triphosphate,3'-diphosphate + H2O → Phosphate + Guanosine 3',5'-bis(diphosphate) + H+  (cytosol)
   Genes: ney:NCS13_1_1282 or krd:A3780_25500 or tid:Thein_0147 or cthi:THC_1650 or krd:A3780_17025

87. Guanosine-3',5'-bis(diphosphate) 3'-pyrophosphohydrolase (rxn33062_c), EC 3.1.7.2
   H2O + Guanosine 3',5'-bis(diphosphate) → PPi + GDP  (cytosol)
   Genes: kor:AWR26_00425

88. Allantoinase (rxn19141_c), EC 3.5.2.5
   (S)-(+)-allantoin + H2O → H+ + Allantoate  (cytosol)
   Genes: krd:A3780_08230

89. Allantoate deiminase (rxn33359_c), EC 3.5.3.9
   Allantoate + H2O + 2 H+ ⇌ Ureidoglycine + CO2 + NH3  (cytosol)
   Genes: krd:A3780_08295

90. 5-carboxyamino-1-(5-phospho-D-ribosyl)imidazole carboxymutase (rxn05115_c), EC 5.4.99.18
   5'-Phosphoribosyl-4-carboxy-5-aminoimidazole → H+ + 5-phosphoribosyl-5-carboxyaminoimidazole  (cytosol)
   Genes: kor:AWR26_18865

91. Phosphoribosylaminoimidazole-Succinocarboxamide Synthetase (rxn37546_c), EC 6.3.2.6
   ATP + L-Aspartate + 5'-Phosphoribosyl-4-carboxy-5-aminoimidazole → ADP + Phosphate + 2 H+ + SAICAR  (cytosol)
   Genes: kor:AWR26_07050

92. APS:ATP adenylyltransferase (rxn35431_c), EC 2.7.7.53
   ATP + APS → Sulfate + H+ + AppppA  (cytosol)
   Genes: mets:DK389_12320

93. Bis(5'-Nucleosyl)-Tetraphosphatase (Symmetrical) (rxn35438_c), EC 3.6.1.41
   AppppA + H2O ⇌ 2 ADP  (cytosol)
   Genes: pseo:OM33_06185 or krd:A3780_02530

94. P1,P4-Bis(5'-Adenosyl)-Tetraphosphate Adenylohydrolase (rxn00133_c), EC 3.6.1.17, 3.6.1.61
   H2O + AppppA ⇌ ATP + AMP + H+  (cytosol)
   Genes: mhd:Marky_0630

95. ADP:ATP adenylyltransferase (rxn35428_c), EC 2.7.7.53
   ATP + ADP → Phosphate + H+ + AppppA  (cytosol)
   Genes: mets:DK389_12320